Gut microbiome atlas model msp_1859: Histidine metabolism
Organism: unclassified Alistipes (metagenomic species pangenome msp_1859)
4 reactions.
The model file names no subsystems; reactions are grouped by the subsystem or pathway that their identifiers have in BiGG, VMH, KEGG or MetaCyc, so a group may be only a fragment of its pathway.

1. L-Histidinol-phosphate phosphohydrolase, EC 3.1.3.15
   H2O + L-histidinol-phosphate => Phosphate + H+ + L-Histidinol  (cytosol)

2. 5-Amino-2-oxopentanoate:2-oxoglutarate aminotransferase, EC 2.6.1.9
   2-Oxoglutarate + L-histidinol-phosphate <=> L-Glutamate + imidazole acetol-phosphate  (cytosol)

3. Imidazole acetaldehyde:NAD+ oxidoreductase, EC 1.2.1.3
   H2O + NAD + Imidazole acetaldehyde => NADH + 2 H+ + 4-Imidazoleacetate  (cytosol)

4. Imidazole-glycerol-3-phosphate synthase, EC 2.4.2.-, 4.1.3.-, 4.3.2.10
   L-Glutamine + phosphoribulosylformimino-AICAR-phosphate => L-Glutamate + H+ + D-erythro-imidazol-glycerol-phosphate + AICAR  (cytosol)